# Carbohydrate metabolism > fermentation > lactic acid fermentation > L-lactate dehydrogenase

Organism: Chara braunii
Source: MapMan bin assignment (PLAZA 5.0)

Genes assigned to this bin (1):
- CBR_g24220

Identifier: 3.11.2.1
Parent bin: Carbohydrate metabolism > fermentation > lactic acid fermentation
